# Protein modification > glycosylation > N-linked glycosylation > oligosaccharyl transferase (OST) complex > component DGL1

Organism: Cenchrus purpureus
Source: MapMan bin assignment (PLAZA 5.0)

Genes assigned to this bin (2):
- GWHGAORA009252
- GWHGAORA047080

Identifier: 18.1.1.5.5
Parent bin: Protein modification > glycosylation > N-linked glycosylation > oligosaccharyl transferase (OST) complex
